A KEGG organism pathway
Organism: Candidatus Izimoplasma sp. HR1 (Prokaryotes > Bacteria > Mycoplasmatota > Izemoplasma)
Derived from the reference map by orthology, which does not show that the pathway is active here.

Reactions
Protoporphyrinogen IX => Protoporphyrin. Protoporphyrinogen IX + 3 Quinone <=> Protoporphyrin + 3 Hydroquinone (R09489, EC 1.3.5.3). Catalysed by menaquinone-dependent protoporphyrinogen oxidase: KQ51_01305.
Cob(II)yrinate a,c diamide => Adenosyl cobyrinate a,c diamide. 2 ATP + 2 Cob(II)yrinate a,c diamide + [Reduced NADPH---hemoprotein reductase] <=> 2 Triphosphate + 2 Adenosyl cobyrinate a,c diamide + [Oxidized NADPH---hemoprotein reductase] (R12184, EC 2.5.1.17). Catalysed by cob(I)alamin adenosyltransferase: KQ51_00699.
Cob(I)yrinate a,c diamide => Adenosyl cobyrinate a,c diamide. Cob(I)yrinate a,c diamide + ATP <=> Adenosyl cobyrinate a,c diamide + Triphosphate (R05220, EC 2.5.1.17). Catalysed by cob(I)alamin adenosyltransferase: KQ51_00699.
Cob(I)alamin => Cobamide coenzyme. ATP + Cob(I)alamin <=> Triphosphate + Cobamide coenzyme (R01492, EC 2.5.1.17). Catalysed by cob(I)alamin adenosyltransferase: KQ51_00699.
Cobinamide => Adenosyl cobinamide. ATP + Cobinamide <=> Triphosphate + Adenosyl cobinamide (R07268, EC 2.5.1.17). Catalysed by cob(I)alamin adenosyltransferase: KQ51_00699.

This pathway is Porphyrin metabolism - Candidatus Izimoplasma sp. HR1.
KEGG pathway mbj00860
Class: Metabolism > Metabolism of cofactors and vitamins
